One subsystem of Path2Models BMID000000141074, a genome-scale metabolic model of Ornithorhynchus anatinus: 1 reaction and 3 genes.
The model assigns no subsystems; reactions are grouped by the KEGG pathway of their KEGG reaction, so a group may be only a fragment of its pathway. Arrows are two-way because the pipeline did not curate directions.

1. ATP:D-glucose 6-phosphotransferase, EC 2.7.1.1, 2.7.1.2
   H(+) + beta-D-glucose 6-phosphate(2-) + ADP <=> ATP + D-glucopyranose  (intracellular)
   Genes: HK1 or HKDC1 or LOC100091176

Subsystem: Butirosin and neomycin biosynthesis